One subsystem of phaeogem Chrysoparadoxa australica, a genome-scale metabolic model of Chrysoparadoxa australica: 3 reactions and 11 genes.

- H+ + 2 pyruvate => (S)-2-acetolactate + CO2 in the cytosol. (S)-2-acetolactate pyruvate-lyase (carboxylating), encoded by (C_australica_Contig_7347_1_1) or (C_australica_Contig_106_4_1) or (C_australica_Contig_12776_1_1) or (C_australica_Contig_12113_1_1) or (C_australica_Contig_11889_1_1) or (C_australica_Contig_9285_1_1) or (C_australica_Contig_4037_1_1) or (C_australica_Contig_13499_1_1) or (C_australica_Contig_13689_1_1).
- (S)-2-acetolactate + an oxidized electron carrier + H+ => diacetyl + CO2 + a reduced two electron carrier in the cytosol. RXN-6081, no gene assigned.
- diacetyl + NADH + H+ => (S)-acetoin + NAD+ in the cytosol. Acetoin:NAD+ oxidoreductase, encoded by (C_australica_Contig_19975_1_1) or (C_australica_Contig_12421_1_1).

Genes: C_australica_Contig_7347_1_1, C_australica_Contig_106_4_1, C_australica_Contig_12776_1_1, C_australica_Contig_12113_1_1, C_australica_Contig_11889_1_1, C_australica_Contig_9285_1_1, C_australica_Contig_4037_1_1, C_australica_Contig_13499_1_1, C_australica_Contig_13689_1_1, C_australica_Contig_19975_1_1, C_australica_Contig_12421_1_1

Subsystem: pyruvate fermentation to (S)-acetoin